Organism: Luteithermobacter gelatinilyticus MEBiC09520, genome GCF_005849285.1 (Alphaproteobacteria); 6 of 9 orthologous groups of one pathway present.

- NadB, Aspartate oxidase (COG0029; EC 1.4.3.16): FE788_RS12955 (WP_138381036.1, 544 aa)
- NadA, Quinolinate synthase (COG0379; EC 2.5.1.72): FE788_RS10855 (WP_138380659.1, 343 aa)
- NadC, Nicotinate-nucleotide pyrophosphorylase (COG0157; EC 2.4.2.19): FE788_RS10860 (WP_210413911.1, 287 aa)
- NadD, Nicotinate mononucleotide adenylyltransferase (COG1057; EC 2.7.7.18): FE788_RS12480 (WP_138380953.1, 217 aa)
- NadE, NAD+ synthase (COG0171; EC 6.3.1.5): FE788_RS08385 (WP_138380211.1, 560 aa)
- PncC, Nicotinamide mononucleotide deamidase (COG1546; EC 3.5.1.42): FE788_RS07520 (WP_138380051.1, 163 aa)
Not found in this genome: PncB (COG1488), NadR (COG1056), NadR3 (COG3172)

Pathway or system: NAD biosynthesis.
